# Chlorocyclohexane and chlorobenzene degradation - Pseudomonas thivervalensis
KEGG pathway pthv00361
Organism: Pseudomonas thivervalensis (Prokaryotes > Bacteria > other Gammaproteobacteria > Pseudomonas)
Derived from the reference map by orthology, which does not show that the pathway is active here.
Only part of this genome's gene assignments is listed here.
Class: Metabolism > Xenobiotics biodegradation and metabolism

Reactions:
* Chloroacetic acid => Glycolate. Chloroacetic acid + H2O <=> Glycolate + Hydrochloric acid (R05287, EC 3.8.1.2). Catalysed by 2-haloacid dehalogenase: CE140_04335, CE140_05125.
